ABA biosynthesis and mediated signaling

Organism: Corchorus capsularis
Source: Plant Reactome R-CCP-3899368

Inferred computationally, by protein orthology, from the curated rice pathway; names of forms and residue numbers follow that pathway's proteins.

Part of: Hormone signaling, transport, and metabolism
Sub-pathways:
- Abscisic acid biosynthesis
- Abscisic acid (ABA) mediated signaling

Members (sub-pathways included) (21): CCACVL1_01767, CCACVL1_01788, CCACVL1_01971, CCACVL1_03973, CCACVL1_04596, CCACVL1_07217, CCACVL1_07221, CCACVL1_07223, CCACVL1_07226, CCACVL1_16593, CCACVL1_16921, CCACVL1_18441, CCACVL1_18702, CCACVL1_19002, CCACVL1_19022, CCACVL1_20674, CCACVL1_20880, CCACVL1_23091, CCACVL1_25098, CCACVL1_26314, CCACVL1_30625